Organism: Ensifer oleiphilus. Proteins placed by automatic annotation (unreviewed entries).

Sub-pathway: 3-deoxy-D-manno-octulosonate from D-ribulose 5-phosphate
Step 2 of 3: 3-deoxy-8-phosphooctulonate synthase (EC 2.5.1.55). Genes: kdsA (HT585_20000, A0A7Y6UPE9)
  D-arabinose 5-phosphate + phosphoenolpyruvate + H2O = 3-deoxy-alpha-D-manno-2-octulosonate-8-phosphate + phosphate [RHEA:14053]

Pathway: 3-deoxy-D-manno-octulosonate biosynthesis (carbohydrate biosynthesis) in Ensifer oleiphilus.
